Pathway: Aminobenzoate degradation - Pseudomonas zeae
KEGG pathway pze00627
Organism: Pseudomonas zeae (Prokaryotes > Bacteria > other Gammaproteobacteria > Pseudomonas)
Genes are placed on KEGG's reference pathway by orthology. The organism may not use every step.
Class: Metabolism > Xenobiotics biodegradation and metabolism

Reactions:
* Phenol => 4-Hydroxybenzoate. 4-Hydroxybenzoate <=> Phenol + CO2 (R01238, EC 4.1.1.61). Catalysed by flavin prenyltransferase: HU754_018430, ubiX (HU754_026650).
* Crotonoyl-CoA => (S)-3-Hydroxybutanoyl-CoA. (S)-3-Hydroxybutanoyl-CoA <=> Crotonoyl-CoA + H2O (R03026, EC 4.2.1.17). Catalysed by enoyl-CoA hydratase: HU754_015430.
* Benzonitrile => Benzoate. Benzonitrile + 2 H2O <=> Benzoate + Ammonia (R05591, EC 3.5.5.1). Catalysed by nitrilase: HU754_015760.
* Benzamide => Benzoate. Benzamide + H2O <=> Benzoate + Ammonia (R05590, EC 3.5.1.4). Catalysed by amidase: HU754_014165, HU754_025240.
